Pathway: Amino sugar and nucleotide sugar metabolism - Polymorphum gilvum
KEGG pathway pgv00520
Organism: Polymorphum gilvum (Prokaryotes > Bacteria > Alphaproteobacteria > Polymorphum)
Projected from a reference pathway through KEGG orthologs, so not all of it need apply to this organism.
Class: Metabolism > Glycan biosynthesis and metabolism

UDP-MurNAc biosynthesis, Fru-6P => UDP-MurNAc (module M00995, complete in this genome):
(1) D-Fructose 6-phosphate => D-Glucosamine 6-phosphate. L-Glutamine + D-Fructose 6-phosphate <=> L-Glutamate + D-Glucosamine 6-phosphate (R00768, EC 2.6.1.16). Catalysed by glutamine---fructose-6-phosphate transaminase (isomerizing): SL003B_2328.
(2) D-Glucosamine 6-phosphate <=> alpha-D-Glucosamine 1-phosphate. alpha-D-Glucosamine 1-phosphate <=> D-Glucosamine 6-phosphate (R02060, EC 5.4.2.10). Catalysed by phosphoglucosamine mutase: glmM (SL003B_0929).
(3) alpha-D-Glucosamine 1-phosphate => N-Acetyl-alpha-D-glucosamine 1-phosphate. Acetyl-CoA + alpha-D-Glucosamine 1-phosphate <=> CoA + N-Acetyl-alpha-D-glucosamine 1-phosphate (R05332, EC 2.3.1.157). Catalysed by bifunctional UDP-N-acetylglucosamine pyrophosphorylase / glucosamine-1-phosphate N-acetyltransferase: glmU (SL003B_2329).
(4) N-Acetyl-alpha-D-glucosamine 1-phosphate => UDP-N-acetyl-alpha-D-glucosamine. UTP + N-Acetyl-alpha-D-glucosamine 1-phosphate <=> Diphosphate + UDP-N-acetyl-alpha-D-glucosamine (R00416, EC 2.7.7.23). Catalysed by bifunctional UDP-N-acetylglucosamine pyrophosphorylase / glucosamine-1-phosphate N-acetyltransferase: glmU.
(5) UDP-N-acetyl-alpha-D-glucosamine => UDP-N-acetyl-3-(1-carboxyvinyl)-D-glucosamine. Phosphoenolpyruvate + UDP-N-acetyl-alpha-D-glucosamine <=> UDP-N-acetyl-3-(1-carboxyvinyl)-D-glucosamine + Orthophosphate (R00660, EC 2.5.1.7). Catalysed by UDP-N-acetylglucosamine 1-carboxyvinyltransferase: SL003B_3106.
(6) UDP-N-acetyl-3-(1-carboxyvinyl)-D-glucosamine => UDP-N-acetylmuramate. UDP-N-acetylmuramate + NAD+ <=> UDP-N-acetyl-3-(1-carboxyvinyl)-D-glucosamine + NADH + H+ (R03191, EC 1.3.1.98). Catalysed by UDP-N-acetylmuramate dehydrogenase: murB (SL003B_1349). Alternatively: UDP-N-acetylmuramate + NADP+ <=> UDP-N-acetyl-3-(1-carboxyvinyl)-D-glucosamine + NADPH + H+ (R03192, EC 1.3.1.98). Catalysed by UDP-N-acetylmuramate dehydrogenase: murB.

UDP-Glc biosynthesis, Glc => UDP-Glc (module M00549, complete in this genome):
(1) alpha-D-Glucose => alpha-D-Glucose 6-phosphate. ATP + alpha-D-Glucose <=> ADP + alpha-D-Glucose 6-phosphate (R01786, EC 2.7.1.2). Catalysed by glucokinase: glk (SL003B_3698).
(2) alpha-D-Glucose 6-phosphate <=> D-Glucose 1-phosphate. D-Glucose 1-phosphate <=> alpha-D-Glucose 6-phosphate (R00959, EC 5.4.2.2). Catalysed by phosphomannomutase / phosphoglucomutase: SL003B_3676.
(3) D-Glucose 1-phosphate <=> UDP-glucose. UTP + D-Glucose 1-phosphate <=> Diphosphate + UDP-glucose (R00289, EC 2.7.7.9). Catalysed by UTP--glucose-1-phosphate uridylyltransferase: SL003B_2229.

GDP-Man biosynthesis, Fru-6P => GDP-Man (module M01000, complete in this genome):
(1) D-Fructose 6-phosphate <=> D-Mannose 6-phosphate. D-Mannose 6-phosphate <=> D-Fructose 6-phosphate (R00772, EC 5.3.1.8). Catalysed by mannose-1-phosphate guanylyltransferase / mannose-6-phosphate isomerase: SL003B_0746.
(2) D-Mannose 6-phosphate <=> D-Mannose 1-phosphate (R01818, EC 5.4.2.8). Catalysed by phosphomannomutase / phosphoglucomutase: SL003B_3676.
(3) D-Mannose 1-phosphate <=> GDP-mannose. GTP + D-Mannose 1-phosphate <=> Diphosphate + GDP-mannose (R00885, EC 2.7.7.13). Catalysed by mannose-1-phosphate guanylyltransferase / mannose-6-phosphate isomerase: SL003B_0746.

UDP-GlcA/GalA biosynthesis, UDP-Glc => UDP-GlcA => UDP-GalA (module M00999, complete in this genome):
(1) UDP-glucose => UDP-glucuronate. UDP-glucose + H2O + 2 NAD+ <=> UDP-glucuronate + 2 NADH + 2 H+ (R00286, EC 1.1.1.22). Catalysed by UDPglucose 6-dehydrogenase: SL003B_2231.
(2) UDP-glucuronate <=> UDP-D-galacturonate (R01385, EC 5.1.3.6). Catalysed by UDP-glucuronate 4-epimerase: SL003B_0745.

UDP-MurNAc biosynthesis, anhMurNAc => UDP-MurNAc (module M00996, partly present):
(1) 1,6-Anhydro-N-acetyl-beta-muramate => N-Acetylmuramic acid 6-phosphate. ATP + 1,6-Anhydro-N-acetyl-beta-muramate + H2O <=> ADP + N-Acetylmuramic acid 6-phosphate (R12755, EC 2.7.1.170). Catalysed by anhydro-N-acetylmuramic acid kinase: SL003B_3589.
(2) N-Acetylmuramic acid 6-phosphate => N-Acetylmuramate. Reaction R11785. No gene is listed for this step.
(3) N-Acetylmuramate => N-Acetylmuramic acid alpha-1-phosphate. N-Acetylmuramate + ATP <=> N-Acetylmuramic acid alpha-1-phosphate + ADP (R11024, EC 2.7.1.221). Catalysed by N-acetylmuramate 1-kinase: SL003B_4199.
(4) N-Acetylmuramic acid alpha-1-phosphate => UDP-N-acetylmuramate. N-Acetylmuramic acid alpha-1-phosphate + UTP <=> UDP-N-acetylmuramate + Diphosphate (R11025, EC 2.7.7.99). Catalysed by N-acetyl-alpha-D-muramate 1-phosphate uridylyltransferase: SL003B_4198.

Further reactions:
UDP-glucose <=> UDP-alpha-D-galactose (R00291, EC 5.1.3.2). Catalysed by UDP-glucose 4-epimerase: SL003B_3030, SL003B_1793.
N-Acetyl-D-glucosamine => N-Acetyl-alpha-D-glucosamine 1-phosphate. N-Acetyl-D-glucosamine + ATP <=> N-Acetyl-alpha-D-glucosamine 1-phosphate + ADP (R08968, EC 2.7.1.162, 2.7.1.-). Catalysed by N-acetylmuramate 1-kinase: SL003B_4199.
Chitobiose => N-Acetyl-D-glucosamine. Chitobiose + H2O <=> 2 N-Acetyl-D-glucosamine (R00022, EC 3.2.1.52). Catalysed by beta-N-acetylhexosaminidase: SL003B_2191.
alpha-D-Glucose 6-phosphate <=> beta-D-Fructose 6-phosphate (R02740, EC 5.3.1.9). Catalysed by glucose-6-phosphate isomerase: pgi (SL003B_1438).
alpha-D-Glucose 6-phosphate <=> D-Fructose 6-phosphate (R13199, EC 5.3.1.9). Catalysed by glucose-6-phosphate isomerase: pgi.
D-Glucose 1-phosphate <=> CDP-glucose. CTP + D-Glucose 1-phosphate <=> Diphosphate + CDP-glucose (R00956, EC 2.7.7.33). Catalysed by glucose-1-phosphate cytidylyltransferase: rfbF (SL003B_4275).
UDP-glucose => UDP-6-sulfoquinovose. UDP-glucose + Sulfite <=> UDP-6-sulfoquinovose + H2O (R05775, EC 3.13.1.1). Catalysed by UDP-sulfoquinovose synthase: SL003B_1791.
D-Mannose => D-Mannose 6-phosphate. Protein N(pi)-phospho-L-histidine + D-Mannose <=> Protein histidine + D-Mannose 6-phosphate (R02630, EC 2.7.1.191). Catalysed by mannose PTS system EIIA component: SL003B_4203.
D-Fructose => D-Fructose 6-phosphate. ATP + D-Fructose <=> ADP + D-Fructose 6-phosphate (R00760, EC 2.7.1.4). Catalysed by fructokinase: SL003B_2652.

Other genes on the map:
SL003B_2768: N-acylneuraminate-9-phosphate synthase [K01654; EC 2.5.1.56]
SL003B_2228: UDP-glucose/GDP-mannose dehydrogenase family protein [K02474; EC 1.1.1.136, 1.1.1.-]
SL003B_2555: Probable gdp-mannose 4,6-dehydratase protein [K01711; EC 4.2.1.47]
SL003B_2556: GDP-mannose dehydratase family [K15856; EC 1.1.1.281]
SL003B_4274: CDP-glucose 4,6-dehydratase protein [K01709; EC 4.2.1.45]

Modules complete in this genome:
UDP-Glc biosynthesis, Glc => UDP-Glc (M00549)
UDP-GlcNAc biosynthesis, prokaryotes, Fru-6P => UDP-GlcNAc (M00909)
UDP-MurNAc biosynthesis, Fru-6P => UDP-MurNAc (M00995)
UDP-GlcA/GalA biosynthesis, UDP-Glc => UDP-GlcA => UDP-GalA (M00999)
GDP-Man biosynthesis, Fru-6P => GDP-Man (M01000)
